# Lipid metabolism > glycerolipid biosynthesis > phosphatidylglycerol > CDP-diacylglycerol synthase

Organism: Secale cereale
Source: MapMan bin assignment (PLAZA 5.0)

Genes assigned to this bin (5):
GWHGASIY012399, GWHGASIY013851, GWHGASIY015985, GWHGASIY030711, GWHGASIY030751

Identifier: 5.2.7.1
Parent bin: Lipid metabolism > glycerolipid biosynthesis > phosphatidylglycerol
